Organism: Fragaria vesca
Source: PlantRegMap
Method: promoter motif matches that lie in conserved elements or pass the FunTFBS conservation filter

Targets with a functional binding site (FunTFBS) (14):
gene00888-v1.0-hybrid gene01078-v1.0-hybrid gene01128-v1.0-hybrid gene01632-v1.0-hybrid gene01896-v1.0-hybrid gene02356-v1.0-hybrid gene02357-v1.0-hybrid gene09903-v1.0-hybrid gene11412-v1.0-hybrid gene16717-v1.0-hybrid gene21021-v1.0-hybrid gene22688-v1.0-hybrid gene28930-v1.0-hybrid gene31846-v1.0-hybrid

Targets with a motif in a conserved element (84):
gene16545-v1.0-hybrid, gene31549-v1.0-hybrid, gene24386-v1.0-hybrid, gene17010-v1.0-hybrid, gene00855-v1.0-hybrid, gene13592-v1.0-hybrid, gene13822-v1.0-hybrid, gene26118-v1.0-hybrid, gene17638-v1.0-hybrid, gene18452-v1.0-hybrid, gene14896-v1.0-hybrid, gene23496-v1.0-hybrid, gene09145-v1.0-hybrid, gene23827-v1.0-hybrid, gene26697-v1.0-hybrid, gene32028-v1.0-hybrid, gene20465-v1.0-hybrid, gene06053-v1.0-hybrid, gene11324-v1.0-hybrid, gene10712-v1.0-hybrid, gene11287-v1.0-hybrid, gene11093-v1.0-hybrid, gene15290-v1.0-hybrid, gene31809-v1.0-hybrid, gene00696-v1.0-hybrid,
gene09713-v1.0-hybrid, gene00607-v1.0-hybrid, gene14296-v1.0-hybrid, gene27801-v1.0-hybrid, gene31530-v1.0-hybrid, gene32570-v1.0-hybrid, gene31053-v1.0-hybrid, gene09660-v1.0-hybrid, gene01886-v1.0-hybrid, gene10781-v1.0-hybrid, gene20468-v1.0-hybrid, gene09919-v1.0-hybrid, gene28947-v1.0-hybrid, gene21912-v1.0-hybrid, gene32571-v1.0-hybrid, gene32522-v1.0-hybrid, gene19428-v1.0-hybrid, gene05625-v1.0-hybrid, gene19512-v1.0-hybrid, gene06743-v1.0-hybrid, gene04296-v1.0-hybrid, gene20065-v1.0-hybrid, gene32451-v1.0-hybrid, gene10061-v1.0-hybrid, gene25734-v1.0-hybrid,
gene06102-v1.0-hybrid, gene31742-v1.0-hybrid, gene11625-v1.0-hybrid, gene00326-v1.0-hybrid, gene17319-v1.0-hybrid, gene26074-v1.0-hybrid, gene32526-v1.0-hybrid, gene03327-v1.0-hybrid, gene00686-v1.0-hybrid, gene08025-v1.0-hybrid, gene13420-v1.0-hybrid, gene00693-v1.0-hybrid, gene22662-v1.0-hybrid, gene18829-v1.0-hybrid, gene24610-v1.0-hybrid, gene23410-v1.0-hybrid, gene18254-v1.0-hybrid, gene24487-v1.0-hybrid, gene06782-v1.0-hybrid, gene13304-v1.0-hybrid, gene15178-v1.0-hybrid, gene15190-v1.0-hybrid, gene13489-v1.0-hybrid, gene15037-v1.0-hybrid, gene11795-v1.0-hybrid,
gene14383-v1.0-hybrid, gene11363-v1.0-hybrid, gene11092-v1.0-hybrid, gene35036-v1.0-hybrid, gene13913-v1.0-hybrid, gene05004-v1.0-hybrid, gene33850-v1.0-hybrid, gene03456-v1.0-hybrid, gene03326-v1.0-hybrid

Regulon: gene20808-v1.0-hybrid targets
